One subsystem of AGORA2 Prevotella bivia DSM 20514, a genome-scale metabolic model of Prevotella bivia DSM 20514, version 2.01: 124 reactions and 101 genes.
Reactions are grouped by the subsystem they have in other AGORA2 strains.

reaction | equation | compartment | EC | gene rule | PMID
Demand for ATP, Cytosolic | ATP + H2O => ADP + H+ + phosphate | cytoplasm | - | - | -
DNA replication | => DNA replication | cytoplasm | - | g.27853.CDS.487 and g.27853.CDS.944 and (g.27853.CDS.541 or g.27853.CDS.282) and unknown gene and g.27853.CDS.936 and g.27853.CDS.1044 and g.27853.CDS.110 and unknown genes and g.27853.CDS.1909 and (g.27853.CDS.1480 or g.27853.CDS.1523 or g.27853.CDS.1047) and unknown genes and g.27853.CDS.1354 and g.27853.CDS.1638 and g.27853.CDS.748 and g.27853.CDS.1606 and g.27853.CDS.795 and g.27853.CDS.1950 and unknown gene and g.27853.CDS.150 and g.27853.CDS.484 | -
Protein biosynthesis | => Protein biosynthesis | cytoplasm | - | g.27853.CDS.128 and g.27853.CDS.1180 and g.27853.CDS.677 and g.27853.CDS.1052 and g.27853.CDS.2156 and g.27853.CDS.1921 and g.27853.CDS.1184 and g.27853.CDS.95 and unknown genes and g.27853.CDS.1545 and g.27853.CDS.1459 and g.27853.CDS.1276 and g.27853.CDS.1756 and unknown gene and g.27853.CDS.687 and g.27853.CDS.1030 and g.27853.CDS.1894 and g.27853.CDS.1863 and g.27853.CDS.76 and g.27853.CDS.1130 and g.27853.CDS.1693 and g.27853.CDS.385 and g.27853.CDS.1241 and g.27853.CDS.2143 and g.27853.CDS.972 and g.27853.CDS.197 and g.27853.CDS.1069 and g.27853.CDS.1112 and g.27853.CDS.744 and g.27853.CDS.1969 and g.27853.CDS.1730 and g.27853.CDS.532 and g.27853.CDS.2003 and g.27853.CDS.1349 and g.27853.CDS.79 and unknown gene and g.27853.CDS.515 and g.27853.CDS.2140 and g.27853.CDS.381 and g.27853.CDS.1166 and g.27853.CDS.1410 and g.27853.CDS.1439 and g.27853.CDS.1851 and g.27853.CDS.1319 and g.27853.CDS.1339 and unknown gene and g.27853.CDS.1935 and g.27853.CDS.591 and g.27853.CDS.1502 and g.27853.CDS.1962 and g.27853.CDS.2111 and unknown gene and g.27853.CDS.1835 and g.27853.CDS.1495 and g.27853.CDS.724 and g.27853.CDS.1701 and g.27853.CDS.1938 and g.27853.CDS.1778 and g.27853.CDS.1593 and g.27853.CDS.1126 and g.27853.CDS.939 and g.27853.CDS.1661 and g.27853.CDS.410 and g.27853.CDS.1198 and g.27853.CDS.577 and g.27853.CDS.1570 and g.27853.CDS.932 and g.27853.CDS.1544 and g.27853.CDS.1517 and g.27853.CDS.1951 and g.27853.CDS.1395 and g.27853.CDS.1366 and g.27853.CDS.1773 and g.27853.CDS.1674 and g.27853.CDS.1912 and g.27853.CDS.1294 | -
RNA transcription | => RNA transcription | cytoplasm | - | g.27853.CDS.618 and unknown gene and g.27853.CDS.1690 and g.27853.CDS.1993 and unknown genes and g.27853.CDS.1931 and g.27853.CDS.682 and g.27853.CDS.1446 and (g.27853.CDS.185 or g.27853.CDS.55 or g.27853.CDS.220) and g.27853.CDS.1961 and g.27853.CDS.1577 and unknown gene | -
Boundary reactions, cytoplasm, leaves the system: 5-deoxyribose; 5-Methylthio-D-ribose; 5-Deoxyadenosine; L-homocysteine; KDO(2)-lipid IV(A) with laurate.
Boundary reactions, cytoplasm, both ways: 4,5-dihydroxy-2,3-pentanedione; Produced biomass; Reduced glutathione.
Boundary reactions, extracellular, both ways: meso-2,6-Diaminoheptanedioate; 2-Demethylmenaquinone 8; 4-Aminobenzoate; 7-Aminoclonazepam; Acetate; Adenosine; Adenosylcobalamin; L-alanine; 7-Amino Nitrozepam; L-arginine; L-asparagine; L-aspartate; Brivudine; Biotin; (E)-5-(2-Bromovinyl)Uracil; calcium(2+); Cob(I)alamin; Cob(II)alamin; Cadmium; L-cysteinylglycine; Chloramphenicol; Chloride; Carbon dioxide; Co2+; cytosine; Cu2+; L-cysteine; Cytidine; Clonazepam; 2-deoxyadenosine; Deoxycytidine; Dextrin; Gemcitabine; 2,2-Difluorodeoxyuridine; Deoxyguanosine; Deoxyinosine; Deoxyuridine; Fe2+; Fe3+; Folate; Formate; D-Fructose; Fumarate; D-Galactose; glycolaldehyde; D-glucose; L-glutamine; L-glutamate; Glycine; Glycerol; Glycerol 3-phosphate; Guanosine; Guanine; proton; Water; Hydrogen sulfide; Hg2+; L-histidine; Hypoxanthine; L-isoleucine; Inosine; potassium; Lactulose; Lactose; L-leucine; L-lysine; Maltose; D-Mannose; L-methionine; magnesium; Mn2+; Menaquinone 8; Sodium; Nicotinate; Nicotinamide; Nitrosochloramphenicol; Ammonium; Nitrazepam, Benzalin, Neozepam; O2; octadecanoate (n-C18:0); Ornithine; Lead; L-phenylalanine; Protoheme; hydrogenphosphate; (R)-Pantothenate; Diphosphate; L-proline; Pyridoxal; Pyridoxine; Ubiquinone-8; R406; R788 (Fostamatinib); Riboflavin; L-serine; Siroheme; sulfate; Spermidine; Sorivudine; Succinate; Thiamin; L-threonine; Thymidine; L-tryptophan; thiosulfate(2-); tetradecanoate (n-C14:0); L-tyrosine; uracil; Uridine; L-valine; Xanthine; Zinc.

Genes: g.27853.CDS.487, g.27853.CDS.944, g.27853.CDS.541, g.27853.CDS.282, g.27853.CDS.936, g.27853.CDS.1044, g.27853.CDS.110, g.27853.CDS.1909, g.27853.CDS.1480, g.27853.CDS.1523, g.27853.CDS.1047, g.27853.CDS.1354, g.27853.CDS.1638, g.27853.CDS.748, g.27853.CDS.1606, g.27853.CDS.795, g.27853.CDS.1950, g.27853.CDS.150, g.27853.CDS.484, g.27853.CDS.128, g.27853.CDS.1180, g.27853.CDS.677, g.27853.CDS.1052, g.27853.CDS.2156, g.27853.CDS.1921, g.27853.CDS.1184, g.27853.CDS.95, g.27853.CDS.1545, g.27853.CDS.1459, g.27853.CDS.1276, g.27853.CDS.1756, g.27853.CDS.687, g.27853.CDS.1030, g.27853.CDS.1894, g.27853.CDS.1863, g.27853.CDS.76, g.27853.CDS.1130, g.27853.CDS.1693, g.27853.CDS.385, g.27853.CDS.1241, g.27853.CDS.2143, g.27853.CDS.972, g.27853.CDS.197, g.27853.CDS.1069, g.27853.CDS.1112, g.27853.CDS.744, g.27853.CDS.1969, g.27853.CDS.1730, g.27853.CDS.532, g.27853.CDS.2003, g.27853.CDS.1349, g.27853.CDS.79, g.27853.CDS.515, g.27853.CDS.2140, g.27853.CDS.381, g.27853.CDS.1166, g.27853.CDS.1410, g.27853.CDS.1439, g.27853.CDS.1851, g.27853.CDS.1319, g.27853.CDS.1339, g.27853.CDS.1935, g.27853.CDS.591, g.27853.CDS.1502, g.27853.CDS.1962, g.27853.CDS.2111, g.27853.CDS.1835, g.27853.CDS.1495, g.27853.CDS.724, g.27853.CDS.1701, g.27853.CDS.1938, g.27853.CDS.1778, g.27853.CDS.1593, g.27853.CDS.1126, g.27853.CDS.939, g.27853.CDS.1661, g.27853.CDS.410, g.27853.CDS.1198, g.27853.CDS.577, g.27853.CDS.1570, g.27853.CDS.932, g.27853.CDS.1544, g.27853.CDS.1517, g.27853.CDS.1951, g.27853.CDS.1395, g.27853.CDS.1366, g.27853.CDS.1773, g.27853.CDS.1674, g.27853.CDS.1912, g.27853.CDS.1294, g.27853.CDS.618, g.27853.CDS.1690, g.27853.CDS.1993, g.27853.CDS.1931, g.27853.CDS.682, g.27853.CDS.1446, g.27853.CDS.185, g.27853.CDS.55, g.27853.CDS.220, g.27853.CDS.1961, g.27853.CDS.1577

Subsystem: Exchange/demand reaction